Siroheme biosynthesis in Larkinella knui

Class: Porphyrin-containing compound metabolism. Proteins placed by automatic annotation (unreviewed entries).

Sub-pathway: sirohydrochlorin from precorrin-2
Step 1 of 1: precorrin-2 dehydrogenase (EC 1.3.1.76). Genes: EHT87_08365 (A0A3P1CY87)
  precorrin-2 + NAD(+) = sirohydrochlorin + NADH + 2 H(+) [RHEA:15613]
